# BGIOSGA005653 targets

Organism: Oryza sativa Indica Group
Source: PlantRegMap
Method: promoter scan with the factor's binding motif, no further support

Genes with the motif in their promoter (529):
BGIOSGA000265, BGIOSGA000289, BGIOSGA000306, BGIOSGA000315, BGIOSGA000353, BGIOSGA000405, BGIOSGA000426, BGIOSGA000499, BGIOSGA000553, BGIOSGA000557, BGIOSGA000577, BGIOSGA000659, BGIOSGA000770, BGIOSGA000953, BGIOSGA001138, BGIOSGA001230, BGIOSGA001376, BGIOSGA001520, BGIOSGA001678, BGIOSGA001708, BGIOSGA001900, BGIOSGA001901, BGIOSGA002042, BGIOSGA002053, BGIOSGA002106,
BGIOSGA002134, BGIOSGA002157, BGIOSGA002162, BGIOSGA002167, BGIOSGA002168, BGIOSGA002186, BGIOSGA002203, BGIOSGA002247, BGIOSGA002356, BGIOSGA002408, BGIOSGA002468, BGIOSGA002549, BGIOSGA002583, BGIOSGA002663, BGIOSGA002781, BGIOSGA002900, BGIOSGA002966, BGIOSGA003014, BGIOSGA003030, BGIOSGA003163, BGIOSGA003215, BGIOSGA003324, BGIOSGA003391, BGIOSGA003478, BGIOSGA003766,
BGIOSGA004032, BGIOSGA004171, BGIOSGA004183, BGIOSGA004211, BGIOSGA004321, BGIOSGA004330, BGIOSGA004333, BGIOSGA004351, BGIOSGA004651, BGIOSGA004874, BGIOSGA004921, BGIOSGA004939, BGIOSGA005091, BGIOSGA005317, BGIOSGA005380, BGIOSGA005381, BGIOSGA005403, BGIOSGA005432, BGIOSGA005476, BGIOSGA005548, BGIOSGA005561, BGIOSGA005567, BGIOSGA005747, BGIOSGA005830, BGIOSGA005939,
BGIOSGA006099, BGIOSGA006243, BGIOSGA006365, BGIOSGA006366, BGIOSGA006448, BGIOSGA006531, BGIOSGA006693, BGIOSGA006737, BGIOSGA006788, BGIOSGA006923, BGIOSGA006933, BGIOSGA007035, BGIOSGA007174, BGIOSGA007256, BGIOSGA007416, BGIOSGA007456, BGIOSGA007537, BGIOSGA007557, BGIOSGA007702, BGIOSGA007733, BGIOSGA007770, BGIOSGA007811, BGIOSGA007821, BGIOSGA007855, BGIOSGA007857,
BGIOSGA008021, BGIOSGA008044, BGIOSGA008046, BGIOSGA008250, BGIOSGA008265, BGIOSGA008378, BGIOSGA008507, BGIOSGA008667, BGIOSGA008826, BGIOSGA009048, BGIOSGA009070, BGIOSGA009156, BGIOSGA009443, BGIOSGA009472, BGIOSGA009474, BGIOSGA009493, BGIOSGA009661, BGIOSGA009665, BGIOSGA009777, BGIOSGA009824, BGIOSGA009862, BGIOSGA009945, BGIOSGA010012, BGIOSGA010014, BGIOSGA010076,
BGIOSGA010084, BGIOSGA010087, BGIOSGA010117, BGIOSGA010159, BGIOSGA010244, BGIOSGA010323, BGIOSGA010402, BGIOSGA010641, BGIOSGA010899, BGIOSGA011014, BGIOSGA011237, BGIOSGA011326, BGIOSGA011439, BGIOSGA011454, BGIOSGA011517, BGIOSGA011528, BGIOSGA011538, BGIOSGA011585, BGIOSGA011699, BGIOSGA011830, BGIOSGA011909, BGIOSGA011921, BGIOSGA011949, BGIOSGA011977, BGIOSGA012028,
BGIOSGA012050, BGIOSGA012196, BGIOSGA012304, BGIOSGA012569, BGIOSGA012778, BGIOSGA012975, BGIOSGA013251, BGIOSGA013252, BGIOSGA013263, BGIOSGA013274, BGIOSGA013282, BGIOSGA013311, BGIOSGA013384, BGIOSGA013527, BGIOSGA013544, BGIOSGA013695, BGIOSGA013720, BGIOSGA013721, BGIOSGA013788, BGIOSGA013799, BGIOSGA013858, BGIOSGA013866, BGIOSGA013875, BGIOSGA013962, BGIOSGA013963,
BGIOSGA014011, BGIOSGA014014, BGIOSGA014063, BGIOSGA014126, BGIOSGA014273, BGIOSGA014335, BGIOSGA014403, BGIOSGA014646, BGIOSGA014863, BGIOSGA014908, BGIOSGA014922, BGIOSGA014926, BGIOSGA015137, BGIOSGA015151, BGIOSGA015318, BGIOSGA015414, BGIOSGA015554, BGIOSGA015563, BGIOSGA015696, BGIOSGA015940, BGIOSGA015968, BGIOSGA015984, BGIOSGA016039, BGIOSGA016071, BGIOSGA016092,
BGIOSGA016329, BGIOSGA016754, BGIOSGA016852, BGIOSGA016943, BGIOSGA017014, BGIOSGA017024, BGIOSGA017067, BGIOSGA017121, BGIOSGA017203, BGIOSGA017251, BGIOSGA017252, BGIOSGA017376, BGIOSGA017586, BGIOSGA017606, BGIOSGA017677, BGIOSGA017678, BGIOSGA017733, BGIOSGA017757, BGIOSGA017810, BGIOSGA017905, BGIOSGA017986, BGIOSGA017990, BGIOSGA018141, BGIOSGA018226, BGIOSGA018383,
BGIOSGA018424, BGIOSGA018431, BGIOSGA018433, BGIOSGA018436, BGIOSGA018456, BGIOSGA018653, BGIOSGA018760, BGIOSGA018766, BGIOSGA018819, BGIOSGA018897, BGIOSGA018922, BGIOSGA018923, BGIOSGA018948, BGIOSGA019073, BGIOSGA019077, BGIOSGA019232, BGIOSGA019333, BGIOSGA019342, BGIOSGA019443, BGIOSGA019486, BGIOSGA019525, BGIOSGA019530, BGIOSGA019608, BGIOSGA019869, BGIOSGA019892,
BGIOSGA020006, BGIOSGA020013, BGIOSGA020035, BGIOSGA020056, BGIOSGA020185, BGIOSGA020211, BGIOSGA020523, BGIOSGA020536, BGIOSGA020620, BGIOSGA020623, BGIOSGA020642, BGIOSGA020756, BGIOSGA020776, BGIOSGA020829, BGIOSGA020838, BGIOSGA020953, BGIOSGA020960, BGIOSGA021127, BGIOSGA021130, BGIOSGA021132, BGIOSGA021196, BGIOSGA021254, BGIOSGA021478, BGIOSGA021655, BGIOSGA021766,
BGIOSGA021888, BGIOSGA021905, BGIOSGA022046, BGIOSGA022058, BGIOSGA022217, BGIOSGA022222, BGIOSGA022400, BGIOSGA022479, BGIOSGA022619, BGIOSGA022726, BGIOSGA022728, BGIOSGA022860, BGIOSGA022907, BGIOSGA022911, BGIOSGA023100, BGIOSGA023195, BGIOSGA023238, BGIOSGA023303, BGIOSGA023419, BGIOSGA023503, BGIOSGA023594, BGIOSGA023695, BGIOSGA023752, BGIOSGA023775, BGIOSGA023995,
BGIOSGA024041, BGIOSGA024369, BGIOSGA024370, BGIOSGA024439, BGIOSGA024551, BGIOSGA024581, BGIOSGA024608, BGIOSGA024730, BGIOSGA024826, BGIOSGA024859, BGIOSGA024919, BGIOSGA025136, BGIOSGA025248, BGIOSGA025249, BGIOSGA025399, BGIOSGA025495, BGIOSGA025586, BGIOSGA025603, BGIOSGA025664, BGIOSGA025786, BGIOSGA025791, BGIOSGA025805, BGIOSGA026105, BGIOSGA026358, BGIOSGA026403,
BGIOSGA026507, BGIOSGA026522, BGIOSGA026670, BGIOSGA026710, BGIOSGA026714, BGIOSGA026745, BGIOSGA026837, BGIOSGA026847, BGIOSGA026857, BGIOSGA026916, BGIOSGA027005, BGIOSGA027051, BGIOSGA027120, BGIOSGA027123, BGIOSGA027138, BGIOSGA027144, BGIOSGA027278, BGIOSGA027302, BGIOSGA027320, BGIOSGA027333, BGIOSGA027483, BGIOSGA027546, BGIOSGA027716, BGIOSGA027744, BGIOSGA027747,
BGIOSGA027753, BGIOSGA027849, BGIOSGA027863, BGIOSGA027891, BGIOSGA028156, BGIOSGA028213, BGIOSGA028232, BGIOSGA028381, BGIOSGA028459, BGIOSGA028462, BGIOSGA028553, BGIOSGA028597, BGIOSGA028601, BGIOSGA028677, BGIOSGA028713, BGIOSGA028732, BGIOSGA028751, BGIOSGA028795, BGIOSGA028928, BGIOSGA028962, BGIOSGA028981, BGIOSGA029009, BGIOSGA029043, BGIOSGA029073, BGIOSGA029077,
BGIOSGA029140, BGIOSGA029158, BGIOSGA029230, BGIOSGA029288, BGIOSGA029369, BGIOSGA029375, BGIOSGA029395, BGIOSGA029678, BGIOSGA029679, BGIOSGA029750, BGIOSGA029761, BGIOSGA029800, BGIOSGA029831, BGIOSGA029970, BGIOSGA029971, BGIOSGA030041, BGIOSGA030226, BGIOSGA030255, BGIOSGA030258, BGIOSGA030325, BGIOSGA030333, BGIOSGA030334, BGIOSGA030336, BGIOSGA030475, BGIOSGA030598,
BGIOSGA030632, BGIOSGA030634, BGIOSGA030636, BGIOSGA030660, BGIOSGA030726, BGIOSGA030733, BGIOSGA030758, BGIOSGA030963, BGIOSGA030993, BGIOSGA031017, BGIOSGA031034, BGIOSGA031042, BGIOSGA031173, BGIOSGA031185, BGIOSGA031235, BGIOSGA031245, BGIOSGA031362, BGIOSGA031371, BGIOSGA031432, BGIOSGA031459, BGIOSGA031466, BGIOSGA031467, BGIOSGA031483, BGIOSGA031518, BGIOSGA031522,
BGIOSGA031530, BGIOSGA031538, BGIOSGA031571, BGIOSGA031575, BGIOSGA031946, BGIOSGA031963, BGIOSGA032219, BGIOSGA032610, BGIOSGA032621, BGIOSGA032713, BGIOSGA032732, BGIOSGA032747, BGIOSGA032882, BGIOSGA032925, BGIOSGA033033, BGIOSGA033147, BGIOSGA033215, BGIOSGA033221, BGIOSGA033319, BGIOSGA033389, BGIOSGA033457, BGIOSGA033464, BGIOSGA033535, BGIOSGA033596, BGIOSGA033645,
BGIOSGA033829, BGIOSGA033960, BGIOSGA034172, BGIOSGA034306, BGIOSGA034333, BGIOSGA034450, BGIOSGA034488, BGIOSGA034495, BGIOSGA034694, BGIOSGA034743, BGIOSGA034746, BGIOSGA034887, BGIOSGA034933, BGIOSGA035073, BGIOSGA035270, BGIOSGA035319, BGIOSGA035508, BGIOSGA035658, BGIOSGA035694, BGIOSGA035747, BGIOSGA035776, BGIOSGA035813, BGIOSGA035839, BGIOSGA035963, BGIOSGA035989,
BGIOSGA036004, BGIOSGA036008, BGIOSGA036026, BGIOSGA036051, BGIOSGA036129, BGIOSGA036133, BGIOSGA036212, BGIOSGA036318, BGIOSGA036396, BGIOSGA036471, BGIOSGA036544, BGIOSGA036688, BGIOSGA036755, BGIOSGA036896, BGIOSGA036928, BGIOSGA036955, BGIOSGA036976, BGIOSGA037017, BGIOSGA037084, BGIOSGA037113, BGIOSGA037212, BGIOSGA037293, BGIOSGA037335, BGIOSGA037560, BGIOSGA037578,
BGIOSGA037655, BGIOSGA037689, BGIOSGA037737, BGIOSGA037760, BGIOSGA037799, BGIOSGA037941, BGIOSGA038134, BGIOSGA038283, BGIOSGA038478, BGIOSGA038638, BGIOSGA038651, BGIOSGA038679, BGIOSGA038779, BGIOSGA038780, BGIOSGA038865, BGIOSGA038866, BGIOSGA038886, BGIOSGA039153, BGIOSGA039185, BGIOSGA039223, BGIOSGA039234, BGIOSGA039388, BGIOSGA039739, BGIOSGA039828, BGIOSGA039904,
BGIOSGA040133, BGIOSGA040161, BGIOSGA040326, BGIOSGA040596
